Cell wall organisation > pectin > homogalacturonan
Phyllostachys edulis, MapMan bin assignment (PLAZA 5.0)

Identifier: 21.3.1
Parent bin: Cell wall organisation > pectin
Child terms with annotated genes: Cell wall organisation > pectin > homogalacturonan > biosynthesis (15); Cell wall organisation > pectin > homogalacturonan > modification and degradation (58)

Cell wall organisation > pectin > homogalacturonan > biosynthesis (15):
- PH02Gene00571
- PH02Gene01904
- PH02Gene02415
- PH02Gene02840
- PH02Gene03440
- PH02Gene04088
- PH02Gene05143
- PH02Gene05557
- PH02Gene12390
- PH02Gene19295
- PH02Gene19531
- PH02Gene22102
- PH02Gene27603
- PH02Gene28739
- PH02Gene42760

Cell wall organisation > pectin > homogalacturonan > modification and degradation (58):
PH02Gene23312, PH02Gene36347, PH02Gene16657, PH02Gene19444, PH02Gene33740, PH02Gene10558, PH02Gene09992, PH02Gene28996, PH02Gene16520, PH02Gene40799, PH02Gene16604, PH02Gene12628, PH02Gene10693, PH02Gene46671, PH02Gene26519, PH02Gene22540, PH02Gene36581, PH02Gene08021, PH02Gene14759, PH02Gene02210, PH02Gene41648, PH02Gene45672, PH02Gene23252, PH02Gene24255, PH02Gene00014,
PH02Gene34188, PH02Gene42333, PH02Gene13268, PH02Gene07777, PH02Gene35489, PH02Gene27375, PH02Gene47938, PH02Gene15130, PH02Gene14402, PH02Gene02661, PH02Gene07860, PH02Gene36348, PH02Gene31553, PH02Gene47654, PH02Gene10059, PH02Gene09656, PH02Gene43120, PH02Gene22541, PH02Gene22537, PH02Gene23255, PH02Gene31554, PH02Gene17959, PH02Gene47384, PH02Gene13782, PH02Gene45177,
PH02Gene34356, PH02Gene04418, PH02Gene10819, PH02Gene03917, PH02Gene34054, PH02Gene22536, PH02Gene38922, PH02Gene14715
